Glycine biosynthesis in Neisseria animaloris

Class: Amino-acid biosynthesis. Proteins placed by automatic annotation (unreviewed entries).

Sub-pathway: glycine from L-serine
Step 1 of 1: glycine hydroxymethyltransferase (EC 2.1.2.1). Genes: glyA (NCTC12227_00604, A0A448UAG4)
  (6R)-5,10-methylene-5,6,7,8-tetrahydrofolate + glycine + H2O = (6S)-5,6,7,8-tetrahydrofolate + L-serine [RHEA:15481]
